Glycine and Serine Metabolism in Pseudoalteromonas denitrificans DSM 6059
Subsystem of EMBL GEMs Pseudoalteromonas denitrificans DSM 6059, a genome-scale metabolic model of Pseudoalteromonas denitrificans DSM 6059. It holds 10 reactions and 14 genes.
The model file names no subsystems; reactions are grouped by the subsystem or pathway that their identifiers have in BiGG, VMH, KEGG or MetaCyc, so a group may be only a fragment of its pathway.

reaction | equation | compartment | EC | gene rule | PMID
D-serine dehydrogenase | NADP+ + D-Serine <-> 2-Aminomalonate semialdehyde + H+ + NADPH | cytosol | - | WP_091991524.1 | -
L-serine dehydrogenase | NADP+ + L-Serine <-> 2-Aminomalonate semialdehyde + H+ + NADPH | cytosol | 1.1.1.276 | WP_091991524.1 or WP_091992004.1 | -
Glycerate kinase | ATP + (R)-Glycerate -> D-Glycerate 2-phosphate + ADP + H+ | cytosol | 2.7.1.31 | WP_091983762.1 | -
Phosphoglycerate dehydrogenase | 3-Phospho-D-glycerate + NAD+ -> 3-Phosphohydroxypyruvate + H+ + NADH | cytosol | 1.1.1.95 | WP_091984171.1 | -
Phosphoserine transaminase | 3-Phosphohydroxypyruvate + L-Glutamate -> 2-Oxoglutarate + O-Phospho-L-serine | cytosol | 2.6.1.52 | WP_091987184.1 | -
Phosphoserine phosphatase (L-serine) | H2O + O-Phospho-L-serine -> Phosphate + L-Serine | cytosol | 3.1.3.3 | WP_091984178.1 or WP_091991982.1 | -
Glycine hydroxymethyltransferase, reversible | L-Serine + 5,6,7,8-Tetrahydrofolate <-> Glycine + H2O + 5,10-Methylenetetrahydrofolate | cytosol | 2.1.2.1 | WP_091978840.1 | -
Glycine C-acetyltransferase | Acetyl-CoA + Glycine <-> L-2-Amino-3-oxobutanoate + CoA | cytosol | 2.3.1.37 | WP_091978703.1 or WP_091980152.1 | -
L-serine deaminase | L-Serine -> Ammonium + Pyruvate | cytosol | 4.3.1.19 | WP_091983535.1 or WP_091988564.1 or WP_091988984.1 | -
L-threonine dehydrogenase | NAD+ + L-Threonine -> L-2-Amino-3-oxobutanoate + H+ + NADH | cytosol | 1.1.1.103 | WP_091978705.1 | -

Genes: WP_091991524.1, WP_091978840.1, WP_091978703.1, WP_091980152.1, WP_091983762.1, WP_091992004.1, WP_091984171.1, WP_091987184.1, WP_091984178.1, WP_091991982.1, WP_091983535.1, WP_091988564.1, WP_091988984.1, WP_091978705.1